Organism: Tripterygium wilfordii
Source: MapMan bin assignment (PLAZA 5.0)

Coupled receptor (1):
TWI53G1421

Heterotrimeric complex (17):
TWI09G0544, TWI09G0814, TWI12G0017, TWI15G0508, TWI18G0883, TWI31G0251, TWI34G0129, TWI53G0111, TWI53G0837, TWI60G0715, TWI63G0400, TWI63G1012, TWI75G0117, TWI75G0614, TWI75G1195, TWI79G0562, TWI81G0438

Regulator (1):
TWI36G1063

MapMan bin: Multi-process regulation > G-protein-dependent signalling
Identifier: 27.9
Parent bin: Multi-process regulation
Child terms with annotated genes: Multi-process regulation > G-protein-dependent signalling > G-protein coupled receptor (GPCR) (1); Multi-process regulation > G-protein-dependent signalling > heterotrimeric G-protein complex (17); Multi-process regulation > G-protein-dependent signalling > G-protein signalling regulator (RGS1) (1)
